Organism: Marchantia polymorpha
Source: MapMan bin assignment (PLAZA 5.0)

Genes assigned to this bin (1):
- Mapoly0012s0093

MapMan bin: Cellular respiration > oxidative phosphorylation > NADH dehydrogenase complex > non-core modules > alpha subcomplex > component NDUFA2
Identifier: 2.4.1.4.1.2
Parent bin: Cellular respiration > oxidative phosphorylation > NADH dehydrogenase complex > non-core modules > alpha subcomplex
